Organism: Aspergillus aculeatus ATCC 16872. Proteins placed by automatic annotation (unreviewed entries).

Sub-pathway: protein N(6)-(lipoyl)lysine from octanoyl-[acyl-carrier-protein]
Step 1 of 2: lipoyl(octanoyl) transferase (EC 2.3.1.181). Genes: ASPACDRAFT_59585 (A0A1L9WWY5)
  octanoyl-[ACP] + L-lysyl-[protein] = N(6)-octanoyl-L-lysyl-[protein] + holo-[ACP] + H(+) [RHEA:17665]

Pathway: protein lipoylation via endogenous pathway (protein modification) in Aspergillus aculeatus ATCC 16872.
